Prephenate biosynthesis in Pseudomonas berkeleyensis

Class: Metabolic intermediate biosynthesis. Proteins placed by automatic annotation (unreviewed entries).

Sub-pathway: prephenate from chorismate
Step 1 of 1: chorismate mutase (EC 5.4.99.5); prephenate dehydratase (EC 4.2.1.51). Genes: pheA (HS968_15185, A0A7G5DI09)
  chorismate = prephenate [RHEA:13897]
  prephenate + H(+) = 3-phenylpyruvate + CO2 + H2O [RHEA:21648]
